KDO(2)-lipid A biosynthesis in Achromobacter pestifer

Class: Glycolipid biosynthesis. Proteins placed by automatic annotation (unreviewed entries).

Other members. Genes: acpP_1 (LMG3431_04097, A0A6S7AM07), acpP (FOC84_04845, A0A7D4DYB5)
